Aminoacyl-tRNA biosynthesis - Microbacterium pratiae 2P06AB
KEGG pathway mpra00970
Organism: Microbacterium pratiae 2P06AB
Projected from a reference pathway through KEGG orthologs, so not all of it need apply to this organism.
Only part of this genome's gene assignments is listed here.
Class: Genetic Information Processing > Translation

Reactions
L-Asparaginyl-tRNA(Asn) => L-Aspartyl-tRNA(Asn). L-Asparaginyl-tRNA(Asn) + L-Glutamate + Orthophosphate + ADP <=> L-Aspartyl-tRNA(Asn) + L-Glutamine + ATP + H2O (R04212, EC 6.3.5.6). Catalysed by aspartyl-tRNA(Asn)/glutamyl-tRNA(Gln) amidotransferase subunit B: gatB (AA0Y20_10570).
Glutaminyl-tRNA => L-Glutamyl-tRNA(Gln). Glutaminyl-tRNA + L-Glutamate + Orthophosphate + ADP <=> L-Glutamyl-tRNA(Gln) + L-Glutamine + ATP + H2O (R03905, EC 6.3.5.7). Catalysed by aspartyl-tRNA(Asn)/glutamyl-tRNA(Gln) amidotransferase subunit B: gatB.
L-Glutamate => L-Glutamyl-tRNA(Glu). tRNA(Glu) + L-Glutamate + ATP <=> L-Glutamyl-tRNA(Glu) + Diphosphate + AMP (R05578, EC 6.1.1.17). Catalysed by glutamyl-tRNA synthetase: gltX (AA0Y20_10150).
